Oxidative phosphorylation in Trichosporon asahii var. asahii CBS 8904

Class: Energy metabolism. Proteins placed by automatic annotation (unreviewed entries).

Member: cytochrome-c oxidase (EC 7.1.1.9). Genes: A1Q2_08517 (K1UZX5)
  4 Fe(II)-[cytochrome c] + O2 + 8 H(+)(in) = 4 Fe(III)-[cytochrome c] + 2 H2O + 4 H(+)(out) [RHEA:11436]
Other members. Genes: A1Q2_02970 (K1VFC1), A1Q2_04800 (K1VN88)
